Organism: Charadrius vociferus. Proteins placed by automatic annotation (unreviewed entries).

Other members. Genes: N301_06997 (A0A0A0A8X6)

Pathway: steroid biosynthesis (lipid metabolism) in Charadrius vociferus.
